Gluconeogenesis in Actinomyces slackii

Class: Carbohydrate biosynthesis. Proteins placed by automatic annotation (unreviewed entries).

Member: phosphoenolpyruvate carboxykinase (GTP) (EC 4.1.1.32). Genes: pckG (NCTC11923_00150, A0A448K9F2)
  oxaloacetate + GTP = phosphoenolpyruvate + GDP + CO2 [RHEA:10388]
Member: glucose-6-phosphate isomerase (EC 5.3.1.9). Genes: pgi (NCTC11923_01834, A0A3S4UPC3)
  alpha-D-glucose 6-phosphate = beta-D-fructose 6-phosphate [RHEA:11816]
Member: triose-phosphate isomerase (EC 5.3.1.1). Genes: tpiA (NCTC11923_01824, A0A448KE07)
  D-glyceraldehyde 3-phosphate = dihydroxyacetone phosphate [RHEA:18585]
